One subsystem of EMBL GEMs Nocardiopsis chromatogenes YIM 90109, a genome-scale metabolic model of Nocardiopsis chromatogenes YIM 90109: 127 reactions and 45 genes.
The model file names no subsystems; reactions are grouped by the subsystem or pathway that their identifiers have in BiGG, VMH, KEGG or MetaCyc, so a group may be only a fragment of its pathway.

- Acetoacetyl-ACP + H+ + NADPH <=> (3R)-3-Hydroxyacyl-[acyl-carrier protein] + NADP+ in the cytosol. 3-oxoacyl-[acyl-carrier-protein] reductase (n-C4:0) (EC 1.1.1.100), encoded by WP_017622450.1 or WP_017626678.1 or WP_017627194.1 or WP_086002621.1.
- (3R)-3-Hydroxyacyl-[acyl-carrier protein] => But-2-enoyl-[acyl-carrier protein] + H2O in the cytosol. 3-hydroxyacyl-[acyl-carrier-protein] dehydratase (n-C4:0) (EC 4.2.1.58), no gene assigned.
- But-2-enoyl-[acyl-carrier protein] + H+ + NADH => Butyryl-ACP (n-C4:0ACP) + NAD+ in the cytosol. Enoyl-[acyl-carrier-protein] reductase (NADH) (n-C4:0) (EC 2.3.1.-), encoded by WP_017625262.1 or WP_017627262.1.
- Butyryl-ACP (n-C4:0ACP) + H+ + Malonyl-[acyl-carrier protein] => 3-Oxohexanoyl-[acyl-carrier protein] + Acyl carrier protein + CO2 in the cytosol. 3-oxoacyl-[acyl-carrier-protein] synthase (n-C6:0) (EC 2.3.1.86), encoded by WP_017625605.1 or WP_026123436.1.
- 3-Oxohexanoyl-[acyl-carrier protein] + H+ + NADPH <=> (R)-3-Hydroxyhexanoyl-[acyl-carrier protein] + NADP+ in the cytosol. 3-oxoacyl-[acyl-carrier-protein] reductase (n-C6:0) (EC 2.3.1.86), encoded by WP_017622450.1 or WP_017626678.1 or WP_017627194.1 or WP_086002621.1.
- (R)-3-Hydroxyhexanoyl-[acyl-carrier protein] => H2O + Trans-Hex-2-enoyl-[acyl-carrier protein] in the cytosol. 3-hydroxyacyl-[acyl-carrier-protein] dehydratase (n-C6:0) (EC 4.2.1.59), no gene assigned.
- H+ + NADH + Trans-Hex-2-enoyl-[acyl-carrier protein] => Hexanoyl-ACP (n-C6:0ACP) + NAD+ in the cytosol. Enoyl-[acyl-carrier-protein] reductase (NADH) (n-C6:0) (EC 2.3.1.-), encoded by WP_017625262.1 or WP_017627262.1.
- H+ + Hexanoyl-ACP (n-C6:0ACP) + Malonyl-[acyl-carrier protein] => 3-Oxooctanoyl-[acyl-carrier protein] + Acyl carrier protein + CO2 in the cytosol. 3-oxoacyl-[acyl-carrier-protein] synthase (n-C8:0) (EC 2.3.1.86), encoded by WP_017625605.1 or WP_026123436.1.
- 3-Oxooctanoyl-[acyl-carrier protein] + H+ + NADPH <=> (R)-3-Hydroxyoctanoyl-[acyl-carrier protein] + NADP+ in the cytosol. 3-oxoacyl-[acyl-carrier-protein] reductase (n-C8:0) (EC 2.3.1.86), encoded by WP_017622450.1 or WP_017626678.1 or WP_017627194.1 or WP_086002621.1.
- (R)-3-Hydroxyoctanoyl-[acyl-carrier protein] => H2O + Trans-Oct-2-enoyl-[acyl-carrier protein] in the cytosol. 3-hydroxyacyl-[acyl-carrier-protein] dehydratase (n-C8:0) (EC 4.2.1.59), no gene assigned.
- H+ + NADH + Trans-Oct-2-enoyl-[acyl-carrier protein] => NAD+ + Octanoyl-ACP (n-C8:0ACP) in the cytosol. Enoyl-[acyl-carrier-protein] reductase (NADH) (n-C8:0) (EC 2.3.1.-), encoded by WP_017625262.1 or WP_017627262.1.
- H+ + Malonyl-[acyl-carrier protein] + Octanoyl-ACP (n-C8:0ACP) => 3-Oxodecanoyl-[acyl-carrier protein] + Acyl carrier protein + CO2 in the cytosol. 3-oxoacyl-[acyl-carrier-protein] synthase (n-C10:0) (EC 2.3.1.86), encoded by WP_017625605.1 or WP_026123436.1.
- 3-Oxodecanoyl-[acyl-carrier protein] + H+ + NADPH <=> (R)-3-Hydroxydecanoyl-[acyl-carrier protein] + NADP+ in the cytosol. 3-oxoacyl-[acyl-carrier-protein] reductase (n-C10:0) (EC 2.3.1.86), encoded by WP_017622450.1 or WP_017626678.1 or WP_017627194.1 or WP_086002621.1.
- (R)-3-Hydroxydecanoyl-[acyl-carrier protein] => H2O + Trans-Dec-2-enoyl-[acyl-carrier protein] in the cytosol. 3-hydroxyacyl-[acyl-carrier-protein] dehydratase (n-C10:0) (EC 4.2.1.59), no gene assigned.
- H+ + NADH + Trans-Dec-2-enoyl-[acyl-carrier protein] => Decanoyl-ACP (n-C10:0ACP) + NAD+ in the cytosol. Enoyl-[acyl-carrier-protein] reductase (NADH) (n-C10:0) (EC 2.3.1.-), encoded by WP_017625262.1 or WP_017627262.1.
- Decanoyl-ACP (n-C10:0ACP) + H+ + Malonyl-[acyl-carrier protein] => 3-Oxododecanoyl-[acyl-carrier protein] + Acyl carrier protein + CO2 in the cytosol. 3-oxoacyl-[acyl-carrier-protein] synthase (n-C12:0) (EC 2.3.1.86), encoded by WP_017625605.1 or WP_026123436.1.
- 3-Oxododecanoyl-[acyl-carrier protein] + H+ + NADPH <=> (R)-3-Hydroxydodecanoyl-[acyl-carrier protein] + NADP+ in the cytosol. 3-oxoacyl-[acyl-carrier-protein] reductase (n-C12:0) (EC 2.3.1.86), encoded by WP_017622450.1 or WP_017626678.1 or WP_017627194.1 or WP_086002621.1.
- (R)-3-Hydroxydodecanoyl-[acyl-carrier protein] => H2O + Trans-Dodec-2-enoyl-[acyl-carrier protein] in the cytosol. 3-hydroxyacyl-[acyl-carrier-protein] dehydratase (n-C12:0) (EC 4.2.1.59), no gene assigned.
- H+ + NADH + Trans-Dodec-2-enoyl-[acyl-carrier protein] => Dodecanoyl-ACP (n-C12:0ACP) + NAD+ in the cytosol. Enoyl-[acyl-carrier-protein] reductase (NADH) (n-C12:0) (EC 2.3.1.-), encoded by WP_017625262.1 or WP_017627262.1.
- Dodecanoyl-ACP (n-C12:0ACP) + H+ + Malonyl-[acyl-carrier protein] => 3-Oxotetradecanoyl-[acyl-carrier protein] + Acyl carrier protein + CO2 in the cytosol. 3-oxoacyl-[acyl-carrier-protein] synthase (n-C14:0) (EC 2.3.1.86), encoded by WP_017625605.1 or WP_026123436.1.
- 3-Oxotetradecanoyl-[acyl-carrier protein] + H+ + NADPH <=> (R)-3-Hydroxytetradecanoyl-[acyl-carrier protein] + NADP+ in the cytosol. 3-oxoacyl-[acyl-carrier-protein] reductase (n-C14:0) (EC 2.3.1.86), encoded by WP_017622450.1 or WP_017626678.1 or WP_017627194.1 or WP_086002621.1.
- (R)-3-Hydroxytetradecanoyl-[acyl-carrier protein] => H2O + Trans-Tetradec-2-enoyl-[acyl-carrier protein] in the cytosol. 3-hydroxyacyl-[acyl-carrier-protein] dehydratase (n-C14:0) (EC 4.2.1.59), no gene assigned.
- H+ + NADH + Trans-Tetradec-2-enoyl-[acyl-carrier protein] => Myristoyl-ACP (n-C14:0ACP) + NAD+ in the cytosol. Enoyl-[acyl-carrier-protein] reductase (NADH) (n-C14:0) (EC 2.3.1.-), encoded by WP_017625262.1 or WP_017627262.1.
- H+ + Malonyl-[acyl-carrier protein] + Myristoyl-ACP (n-C14:0ACP) => 3-Oxohexadecanoyl-[acyl-carrier protein] + Acyl carrier protein + CO2 in the cytosol. 3-oxoacyl-[acyl-carrier-protein] synthase (n-C16:0) (EC 2.3.1.86), encoded by WP_017625605.1 or WP_026123436.1.
- 3-Oxohexadecanoyl-[acyl-carrier protein] + H+ + NADPH <=> R-3-hydroxypalmitoyl-[acyl-carrier protein] + NADP+ in the cytosol. 3-oxoacyl-[acyl-carrier-protein] reductase (n-C16:0) (EC 2.3.1.86), encoded by WP_017622450.1 or WP_017626678.1 or WP_017627194.1 or WP_086002621.1.
- R-3-hydroxypalmitoyl-[acyl-carrier protein] => H2O + Trans-Hexadec-2-enoyl-[acyl-carrier protein] in the cytosol. 3-hydroxyacyl-[acyl-carrier-protein] dehydratase (n-C16:0) (EC 4.2.1.59), no gene assigned.
- H+ + NADH + Trans-Hexadec-2-enoyl-[acyl-carrier protein] => NAD+ + Palmitoyl-ACP (n-C16:0ACP) in the cytosol. Enoyl-[acyl-carrier-protein] reductase (NADH) (n-C16:0) (EC 1.3.1.9), encoded by WP_017625262.1 or WP_017627262.1.
- H+ + Malonyl-[acyl-carrier protein] + Palmitoyl-ACP (n-C16:0ACP) => 3-Oxooctadecanoyl-[acyl-carrier protein] + Acyl carrier protein + CO2 in the cytosol. 3-oxoacyl-[acyl-carrier-protein] synthase (n-C18:0) (EC 2.3.1.41), encoded by WP_017625605.1 or WP_026123436.1.
- 3-Oxooctadecanoyl-[acyl-carrier protein] + H+ + NADPH <=> (R)-3-Hydroxyoctadecanoyl-[acyl-carrier protein] + NADP+ in the cytosol. 3-oxoacyl-[acyl-carrier-protein] reductase (n-C18:0) (EC 1.1.1.100), encoded by WP_017622450.1 or WP_017626678.1 or WP_017627194.1 or WP_086002621.1.
- (R)-3-Hydroxyoctadecanoyl-[acyl-carrier protein] => H2O + Trans-octadec-2-enoyl-[acyl-carrier protein] in the cytosol. 3-hydroxyacyl-[acyl-carrier-protein] dehydratase (n-C18:0) (EC 4.2.1.61), no gene assigned.
- H+ + NADH + Trans-octadec-2-enoyl-[acyl-carrier protein] => NAD+ + Octadecanoyl-ACP (n-C18:0ACP) in the cytosol. Enoyl-[acyl-carrier-protein] reductase (NADH) (n-C18:0) (EC 1.3.1.9), encoded by WP_017625262.1 or WP_017627262.1.
- H+ + NADPH + Trans-octadec-2-enoyl-[acyl-carrier protein] => NADP+ + Octadecanoyl-ACP (n-C18:0ACP) in the cytosol. Enoyl-[acyl-carrier-protein] reductase (NADPH) (n-C18:0) (EC 1.3.1.10), encoded by WP_017625262.1.
- Acyl carrier protein + ATP + Tetradecanoate (n-C14:0) => AMP + Myristoyl-ACP (n-C14:0ACP) + Diphosphate in the cytosol. Acyl-[acyl-carrier-protein] synthetase (n-C14:0) (EC 6.2.1.20), encoded by WP_017625297.1.
- Acyl carrier protein + ATP + Tetradecenoate (n-C14:1) => AMP + Diphosphate + Cis-tetradec-7-enoyl-[acyl-carrier protein] (n-C14:1) in the cytosol. Acyl-[acyl-carrier-protein] synthetase  (n-C14:1) (EC 6.2.1.20), encoded by WP_017625297.1.
- H+ + Malonyl-[acyl-carrier protein] + Cis-tetradec-7-enoyl-[acyl-carrier protein] (n-C14:1) => 3-oxo-cis-palm-9-eoyl-[acyl-carrier protein] + Acyl carrier protein + CO2 in the cytosol. 3-oxoacyl-[acyl-carrier-protein] synthase (n-C16:1) (EC 2.3.1.41), encoded by WP_017625605.1 or WP_026123436.1.
- 3-oxo-cis-palm-9-eoyl-[acyl-carrier protein] + H+ + NADPH => (R)-3-hydroxy-cis-palm-9-eoyl-[acyl-carrier protein] + NADP+ in the cytosol. 3-oxoacyl-[acyl-carrier-protein] reductase (n-C16:1) (EC 1.1.1.100), encoded by WP_017622450.1 or WP_017626678.1 or WP_017627194.1 or WP_086002621.1.
- (R)-3-hydroxy-cis-palm-9-eoyl-[acyl-carrier protein] => H2O + Trans-3-cis-9-palmitoleoyl-[acyl-carrier protein] in the cytosol. 3-hydroxyacyl-[acyl-carrier-protein] dehydratase (n-C16:1) (EC 4.2.1.61), no gene assigned.
- H+ + NADH + Trans-3-cis-9-palmitoleoyl-[acyl-carrier protein] => Cis-hexadec-9-enoyl-[acyl-carrier protein] (n-C16:1) + NAD+ in the cytosol. Enoyl-[acyl-carrier-protein] reductase (NADH) (n-C16:1) (EC 1.3.1.9), encoded by WP_017625262.1 or WP_017627262.1.
- H+ + Cis-hexadec-9-enoyl-[acyl-carrier protein] (n-C16:1) + Malonyl-[acyl-carrier protein] => 3-oxo-cis-vacc-11-enoyl-[acyl-carrier protein] + Acyl carrier protein + CO2 in the cytosol. 3-oxoacyl-[acyl-carrier-protein] synthase (n-C18:1) (EC 2.3.1.179), encoded by WP_017625605.1 or WP_026123436.1.
- 3-oxo-cis-vacc-11-enoyl-[acyl-carrier protein] + H+ + NADPH => (R)-3-hydroxy-cis-vacc-11-enoyl-[acyl-carrier protein] + NADP+ in the cytosol. 3-oxoacyl-[acyl-carrier-protein] reductase (n-C18:1) (EC 1.1.1.100), encoded by WP_017622450.1 or WP_017626678.1 or WP_017627194.1 or WP_086002621.1.
- (R)-3-hydroxy-cis-vacc-11-enoyl-[acyl-carrier protein] => H2O + Trans-3-cis-11-vacceoyl-[acyl-carrier protein] in the cytosol. 3-hydroxyacyl-[acyl-carrier-protein] dehydratase (n-C18:1) (EC 4.2.1.61), no gene assigned.
- H+ + NADH + Trans-3-cis-11-vacceoyl-[acyl-carrier protein] => NAD+ + Cis-octadec-11-enoyl-[acyl-carrier protein] (n-C18:1) in the cytosol. Enoyl-[acyl-carrier-protein] reductase (NADH) (n-C18:1) (EC 1.3.1.9), encoded by WP_017625262.1 or WP_017627262.1.
- H+ + NADPH + Trans-3-cis-11-vacceoyl-[acyl-carrier protein] => NADP+ + Cis-octadec-11-enoyl-[acyl-carrier protein] (n-C18:1) in the cytosol. Enoyl-[acyl-carrier-protein] reductase (NADPH) (n-C18:1) (EC 1.3.1.10), encoded by WP_017625262.1.
- Acyl carrier protein + ATP + Hexadecanoate (n-C16:0) => AMP + Palmitoyl-ACP (n-C16:0ACP) + Diphosphate in the cytosol. Acyl-[acyl-carrier-protein] synthetase  (n-C16:0) (EC 6.2.1.20), encoded by WP_017625297.1.
- Acyl carrier protein + ATP + Hexadecenoate (n-C16:1) => AMP + Cis-hexadec-9-enoyl-[acyl-carrier protein] (n-C16:1) + Diphosphate in the cytosol. Acyl-[acyl-carrier-protein] synthetase  (n-C16:1), encoded by WP_017625297.1.
- Acyl carrier protein + ATP + Octadecenoate (n-C18:1) => AMP + Cis-octadec-11-enoyl-[acyl-carrier protein] (n-C18:1) + Diphosphate in the cytosol. Acyl-[acyl-carrier-protein] synthetase  (n-C18:1), encoded by WP_017625297.1.
- Acyl carrier protein + ATP + Octadecanoate (n-C18:0) => AMP + Octadecanoyl-ACP (n-C18:0ACP) + Diphosphate in the cytosol. Acyl-[acyl-carrier-protein] synthetase  (n-C18:0) (EC 6.2.1.20), encoded by WP_017625297.1.
- Acyl carrier protein + ATP + Dodecanoate (n-C12:0) => AMP + Dodecanoyl-ACP (n-C12:0ACP) + Diphosphate in the cytosol. Acyl-[acyl-carrier-protein] synthetase  (n-C12:0) (EC 6.2.1.), encoded by WP_017625297.1.
- Acyl carrier protein + ATP + Decanoate (n-C10:0) => AMP + Decanoyl-ACP (n-C10:0ACP) + Diphosphate in the cytosol. Acyl-[acyl-carrier-protein] synthetase  (n-C10:0) (EC 6.2.1.20), encoded by WP_017625297.1.
- Acyl carrier protein + ATP + Octanoate (n-C8:0) => AMP + Octanoyl-ACP (n-C8:0ACP) + Diphosphate in the cytosol. Acyl-[acyl-carrier-protein] synthetase  (n-C8:0) (EC 6.2.1.), encoded by WP_017625297.1.
- H+ + NADPH + Trans-3-cis-9-palmitoleoyl-[acyl-carrier protein] => Cis-hexadec-9-enoyl-[acyl-carrier protein] (n-C16:1) + NADP+ in the cytosol. Enoyl-[acyl-carrier-protein] reductase (NADPH) (n-C16:1) (EC 1.3.1.10), encoded by WP_017625262.1.
- H+ + NADPH + Trans-Hexadec-2-enoyl-[acyl-carrier protein] => NADP+ + Palmitoyl-ACP (n-C16:0ACP) in the cytosol. Enoyl-[acyl-carrier-protein] reductase (NADPH) (n-C16:0) (EC 1.3.1.10), encoded by WP_017625262.1.
- H+ + NADPH + Trans-Tetradec-2-enoyl-[acyl-carrier protein] => Myristoyl-ACP (n-C14:0ACP) + NADP+ in the cytosol. Enoyl-[acyl-carrier-protein] reductase (NADPH) (n-C14:0) (EC 2.3.1.86), encoded by WP_017625262.1.
- H+ + NADPH + Trans-Dodec-2-enoyl-[acyl-carrier protein] => Dodecanoyl-ACP (n-C12:0ACP) + NADP+ in the cytosol. Enoyl-[acyl-carrier-protein] reductase (NADPH) (n-C12:0) (EC 2.3.1.86), encoded by WP_017625262.1.
- H+ + NADPH + Trans-Dec-2-enoyl-[acyl-carrier protein] => Decanoyl-ACP (n-C10:0ACP) + NADP+ in the cytosol. Enoyl-[acyl-carrier-protein] reductase (NADPH) (n-C10:0) (EC 2.3.1.86), encoded by WP_017625262.1.
- Trans-Dec-2-enoyl-[acyl-carrier protein] <=> Cis-dec-3-enoyl-[acyl-carrier protein] (n-C10:1) in the cytosol. Trans-2-decenoyl-ACP isomerase, no gene assigned.
- Cis-dec-3-enoyl-[acyl-carrier protein] (n-C10:1) + H+ + Malonyl-[acyl-carrier protein] => 3-oxo-cis-dodec-5-enoyl-[acyl-carrier protein] + Acyl carrier protein + CO2 in the cytosol. 3-oxoacyl-[acyl-carrier-protein] synthase (n-C12:1) (EC 2.3.1.41), encoded by WP_017625605.1 or WP_026123436.1.
- 3-oxo-cis-dodec-5-enoyl-[acyl-carrier protein] + H+ + NADPH => (R)-3-hydroxy-cis-dodec-5-enoyl-[acyl-carrier protein] + NADP+ in the cytosol. 3-oxoacyl-[acyl-carrier-protein] reductase (n-C12:1) (EC 1.1.1.100), encoded by WP_017622450.1 or WP_017626678.1 or WP_017627194.1 or WP_086002621.1.
- (R)-3-hydroxy-cis-dodec-5-enoyl-[acyl-carrier protein] => H2O + Trans-3-cis-5-dodecenoyl-[acyl-carrier protein] in the cytosol. 3-hydroxyacyl-[acyl-carrier-protein] dehydratase (n-C12:1) (EC 4.2.1.61), no gene assigned.
- H+ + NADH + Trans-3-cis-5-dodecenoyl-[acyl-carrier protein] => Cis-dodec-5-enoyl-[acyl-carrier protein] (n-C12:1) + NAD+ in the cytosol. Enoyl-[acyl-carrier-protein] reductase (NADH) (n-C12:1) (EC 1.3.1.9), encoded by WP_017625262.1 or WP_017627262.1.
- Cis-dodec-5-enoyl-[acyl-carrier protein] (n-C12:1) + H+ + Malonyl-[acyl-carrier protein] => 3-oxo-cis-myristol-7-eoyl-[acyl-carrier protein] + Acyl carrier protein + CO2 in the cytosol. 3-oxoacyl-[acyl-carrier-protein] synthase (n-C14:1) (EC 2.3.1.41), encoded by WP_017625605.1 or WP_026123436.1.
- 3-oxo-cis-myristol-7-eoyl-[acyl-carrier protein] + H+ + NADPH => (R)-3-hydroxy-cis-myristol-7-eoyl-[acyl-carrier protein] + NADP+ in the cytosol. 3-oxoacyl-[acyl-carrier-protein] reductase (n-C14:1) (EC 1.1.1.100), encoded by WP_017622450.1 or WP_017626678.1 or WP_017627194.1 or WP_086002621.1.
- (R)-3-hydroxy-cis-myristol-7-eoyl-[acyl-carrier protein] => H2O + Trans-3-cis-7-myristoleoyl-[acyl-carrier protein] in the cytosol. 3-hydroxyacyl-[acyl-carrier-protein] dehydratase (n-C14:1) (EC 4.2.1.61), no gene assigned.
- H+ + NADH + Trans-3-cis-7-myristoleoyl-[acyl-carrier protein] => NAD+ + Cis-tetradec-7-enoyl-[acyl-carrier protein] (n-C14:1) in the cytosol. Enoyl-[acyl-carrier-protein] reductase (NADH) (n-C14:1) (EC 1.3.1.9), encoded by WP_017625262.1 or WP_017627262.1.
- H+ + NADPH + Trans-3-cis-7-myristoleoyl-[acyl-carrier protein] => NADP+ + Cis-tetradec-7-enoyl-[acyl-carrier protein] (n-C14:1) in the cytosol. Enoyl-[acyl-carrier-protein] reductase (NADPH) (n-C14:1) (EC 1.3.1.10), encoded by WP_017625262.1.
- H+ + NADPH + Trans-3-cis-5-dodecenoyl-[acyl-carrier protein] => Cis-dodec-5-enoyl-[acyl-carrier protein] (n-C12:1) + NADP+ in the cytosol. Enoyl-[acyl-carrier-protein] reductase (NADPH) (n-C12:1) (EC 1.3.1.10), encoded by WP_017625262.1.
- H+ + NADPH + Trans-Oct-2-enoyl-[acyl-carrier protein] => NADP+ + Octanoyl-ACP (n-C8:0ACP) in the cytosol. Enoyl-[acyl-carrier-protein] reductase (NADPH) (n-C8:0) (EC 2.3.1.86), encoded by WP_017625262.1.
- H+ + NADPH + Trans-Hex-2-enoyl-[acyl-carrier protein] => Hexanoyl-ACP (n-C6:0ACP) + NADP+ in the cytosol. Enoyl-[acyl-carrier-protein] reductase (NADPH) (n-C6:0) (EC 2.3.1.86), encoded by WP_017625262.1.
- But-2-enoyl-[acyl-carrier protein] + H+ + NADPH => Butyryl-ACP (n-C4:0ACP) + NADP+ in the cytosol. Enoyl-[acyl-carrier-protein] reductase (NADPH) (n-C4:0) (EC 2.3.1.86), encoded by WP_017625262.1.
- 2 D-Alanine + ATP <=> ADP + D-Alanyl-D-alanine + H+ + Phosphate in the cytosol. D-alanine-D-alanine ligase (reversible) (EC 6.3.2.4), encoded by WP_017624687.1 or WP_026123827.1.
- D-Alanyl-D-alanine + ATP + UDP-N-acetylmuramoyl-L-alanyl-D-gamma-glutamyl-meso-2,6-diaminopimelate => ADP + H+ + Phosphate + UDP-N-acetylmuramoyl-L-alanyl-D-glutamyl-meso-2,6-diaminopimeloyl-D-alanyl-D-alanine in the cytosol. UDP-N-acetylmuramoyl-L-alanyl-D-glutamyl-meso-2,6-diaminopimeloyl-D-alanyl-D-alanine synthetase (EC 6.3.2.10), encoded by WP_017622214.1.
- Undecaprenyl phosphate + UDP-N-acetylmuramoyl-L-alanyl-D-glutamyl-meso-2,6-diaminopimeloyl-D-alanyl-D-alanine => Undecaprenyl-diphospho-N-acetylmuramoyl-L-alanyl-D-glutamyl-meso-2,6-diaminopimeloyl-D-alanyl-D-alanine + UMP in the cytosol. Phospho-N-acetylmuramoyl-pentapeptide-transferase (meso-2,6-diaminopimelate) (EC 2.7.8.13), encoded by WP_017622213.1.
- UDP-N-acetyl-D-glucosamine + Undecaprenyl-diphospho-N-acetylmuramoyl-L-alanyl-D-glutamyl-meso-2,6-diaminopimeloyl-D-alanyl-D-alanine => H+ + Undecaprenyl-diphospho-N-acetylmuramoyl-(N-acetylglucosamine)-L-ala-D-glu-meso-2,6-diaminopimeloyl-D-ala-D-ala + UDP in the cytosol. UDP-N-acetylglucosamine-N-acetylmuramyl-(pentapeptide)pyrophosphoryl-undecaprenol N-acetylglucosamine transferase (EC 2.4.1.227), encoded by WP_017622210.1.
- Ethanolamine => Acetaldehyde + Ammonium in the cytosol. Ethanolamine ammonia-lyase (EC 4.3.1.7), no gene assigned.
- ATP [cytosol] + CoA [cytosol] + Decanoate (n-C10:0) [periplasm] + H+ [periplasm] => AMP [cytosol] + Decanoyl-CoA (n-C10:0CoA) [cytosol] + H+ [cytosol] + Diphosphate [cytosol]. Fatty-acid-CoA ligase (decanoate transport via vectoral Co-A coupling), encoded by WP_017622286.1 or WP_017623342.1 or WP_017624308.1 or WP_017624481.1 or WP_017625297.1 or WP_017627655.1 or WP_083939434.1.
- Decanoyl-CoA (n-C10:0CoA) + H2O => CoA + Decanoate (n-C10:0) + H+ in the cytosol. Fatty-acid-CoA thioesterase (decanoate) (EC 3.1.2.2), encoded by WP_017627308.1.
- ATP [cytosol] + CoA [cytosol] + Dodecanoate (n-C12:0) [periplasm] + H+ [periplasm] => AMP [cytosol] + Dodecanoyl-CoA (n-C12:0CoA) [cytosol] + H+ [cytosol] + Diphosphate [cytosol]. Fatty-acid-CoA ligase (dodecanoate transport via vectoral Co-A coupling), encoded by WP_017622286.1 or WP_017623342.1 or WP_017624308.1 or WP_017624481.1 or WP_017625297.1 or WP_017627655.1 or WP_083939434.1.
- Dodecanoyl-CoA (n-C12:0CoA) + H2O => CoA + Dodecanoate (n-C12:0) + H+ in the cytosol. Fatty-acid-CoA thioesterase (dodecanoate) (EC 3.1.2.2), encoded by WP_017627308.1.
- ATP [cytosol] + CoA [cytosol] + H+ [periplasm] + Tetradecanoate (n-C14:0) [periplasm] => AMP [cytosol] + H+ [cytosol] + Diphosphate [cytosol] + Tetradecanoyl-CoA (n-C14:0CoA) [cytosol]. Fatty-acid-CoA ligase (tetradecanoate transport via vectoral Co-A coupling), encoded by WP_017622286.1 or WP_017623342.1 or WP_017624308.1 or WP_017624481.1 or WP_017625297.1 or WP_017627655.1 or WP_083939434.1.
- H2O + Tetradecanoyl-CoA (n-C14:0CoA) => CoA + H+ + Tetradecanoate (n-C14:0) in the cytosol. Fatty-acid-CoA thioesterase (tetradecanoate) (EC 3.1.2.2), encoded by WP_017627308.1.
- ATP [cytosol] + CoA [cytosol] + H+ [periplasm] + Tetradecenoate (n-C14:1) [periplasm] => AMP [cytosol] + H+ [cytosol] + Diphosphate [cytosol] + Tetradecenoyl-CoA (n-C14:1CoA) [cytosol]. Fatty-acid-CoA ligase (tetradecenoate transport via vectoral Co-A coupling), encoded by WP_017622286.1 or WP_017623342.1 or WP_017624308.1 or WP_017624481.1 or WP_017625297.1 or WP_083939434.1.
- H2O + Tetradecenoyl-CoA (n-C14:1CoA) => CoA + H+ + Tetradecenoate (n-C14:1) in the cytosol. Fatty-acid-CoA thioesterase (tetradecenoate), encoded by WP_017627308.1.
- ATP [cytosol] + CoA [cytosol] + H+ [periplasm] + Hexadecanoate (n-C16:0) [periplasm] => AMP [cytosol] + H+ [cytosol] + Palmitoyl-CoA (n-C16:0CoA) [cytosol] + Diphosphate [cytosol]. Fatty-acid-CoA ligase (hexadecanoate transport via vectoral Co-A coupling), encoded by WP_017622286.1 or WP_017623342.1 or WP_017624308.1 or WP_017624481.1 or WP_017625297.1 or WP_017627655.1 or WP_083939434.1.
- H2O + Palmitoyl-CoA (n-C16:0CoA) => CoA + H+ + Hexadecanoate (n-C16:0) in the cytosol. Fatty-acid-CoA thioesterase (hexadecanoate) (EC 3.1.2.22), encoded by WP_017627308.1.
- ATP [cytosol] + CoA [cytosol] + H+ [periplasm] + Hexadecenoate (n-C16:1) [periplasm] => AMP [cytosol] + H+ [cytosol] + Hexadecenoyl-CoA (n-C16:1CoA) [cytosol] + Diphosphate [cytosol]. Fatty-acid-CoA ligase (hexadecenoate transport via vectoral Co-A coupling), encoded by WP_017622286.1 or WP_017623342.1 or WP_017624308.1 or WP_017624481.1 or WP_017625297.1 or WP_083939434.1.
- H2O + Hexadecenoyl-CoA (n-C16:1CoA) => CoA + H+ + Hexadecenoate (n-C16:1) in the cytosol. Fatty-acid-CoA thioesterase (hexadecenoate), encoded by WP_017627308.1.
- ATP [cytosol] + CoA [cytosol] + H+ [periplasm] + Octadecanoate (n-C18:0) [periplasm] => AMP [cytosol] + H+ [cytosol] + Diphosphate [cytosol] + Stearoyl-CoA (n-C18:0CoA) [cytosol]. Fatty-acid-CoA ligase (octadecanoate transport via vectoral Co-A coupling), encoded by WP_017622286.1 or WP_017623342.1 or WP_017624308.1 or WP_017624481.1 or WP_017625297.1 or WP_083939434.1.
- H2O + Stearoyl-CoA (n-C18:0CoA) => CoA + H+ + Octadecanoate (n-C18:0) in the cytosol. Fatty-acid-CoA thioesterase (octadecanoate) (EC 3.1.2.2), encoded by WP_017627308.1.
- ATP [cytosol] + CoA [cytosol] + H+ [periplasm] + Octadecenoate (n-C18:1) [periplasm] => AMP [cytosol] + H+ [cytosol] + Octadecenoyl-CoA (n-C18:1CoA) [cytosol] + Diphosphate [cytosol]. Fatty-acid-CoA ligase (octadecenoate transport via vectoral Co-A coupling), encoded by WP_017622286.1 or WP_017623342.1 or WP_017624308.1 or WP_017624481.1 or WP_017625297.1 or WP_083939434.1.
- H2O + Octadecenoyl-CoA (n-C18:1CoA) => CoA + H+ + Octadecenoate (n-C18:1) in the cytosol. Fatty-acid-CoA thioesterase (octadecenoate), encoded by WP_017627308.1.
- ATP [cytosol] + CoA [cytosol] + H+ [periplasm] + Hexanoate (n-C6:0) [periplasm] => AMP [cytosol] + H+ [cytosol] + Hexanoyl-CoA (n-C6:0CoA) [cytosol] + Diphosphate [cytosol]. Fatty-acid-CoA ligase (hexanoate transport via vectoral Co-A coupling), encoded by WP_017622286.1 or WP_017623342.1 or WP_017624308.1 or WP_017624481.1 or WP_017625297.1 or WP_017627655.1 or WP_083939434.1.
- H2O + Hexanoyl-CoA (n-C6:0CoA) => CoA + H+ + Hexanoate (n-C6:0) in the cytosol. Fatty-acid-CoA thioesterase (hexanoate), encoded by WP_017627308.1.
- ATP [cytosol] + CoA [cytosol] + H+ [periplasm] + Octanoate (n-C8:0) [periplasm] => AMP [cytosol] + H+ [cytosol] + Octanoyl-CoA (n-C8:0CoA) [cytosol] + Diphosphate [cytosol]. Fatty-acid-CoA ligase (octanoate transport via vectoral Co-A coupling), encoded by WP_017622286.1 or WP_017623342.1 or WP_017624308.1 or WP_017624481.1 or WP_017625297.1 or WP_017627655.1 or WP_083939434.1.
- H2O + Octanoyl-CoA (n-C8:0CoA) => CoA + H+ + Octanoate (n-C8:0) in the cytosol. Fatty-acid-CoA thioesterase (octanoate), encoded by WP_017627308.1.
- Acetyl-CoA + D-Glucosamine 1-phosphate => N-Acetyl-D-glucosamine 1-phosphate + CoA + H+ in the cytosol. Glucosamine-1-phosphate N-acetyltransferase (EC 2.3.1.157), encoded by WP_017625991.1 or WP_017627069.1.
- N-Acetyl-D-glucosamine 1-phosphate + H+ + UTP => Diphosphate + UDP-N-acetyl-D-glucosamine in the cytosol. UDP-N-acetylglucosamine diphosphorylase (EC 2.7.7.23), encoded by WP_017625991.1 or WP_017627069.1.
- Phosphoenolpyruvate + UDP-N-acetyl-D-glucosamine => Phosphate + UDP-N-acetyl-3-O-(1-carboxyvinyl)-D-glucosamine in the cytosol. UDP-N-acetylglucosamine 1-carboxyvinyltransferase (EC 2.5.1.7), encoded by WP_017623077.1.
- H+ + NADPH + UDP-N-acetyl-3-O-(1-carboxyvinyl)-D-glucosamine => NADP+ + UDP-N-acetylmuramate in the cytosol. UDP-N-acetylenolpyruvoylglucosamine reductase (EC 1.3.1.98), encoded by WP_017623223.1.
- L-Alanine + ATP + UDP-N-acetylmuramate => ADP + H+ + Phosphate + UDP-N-acetylmuramoyl-L-alanine in the cytosol. UDP-N-acetylmuramoyl-L-alanine synthetase (EC 6.3.2.8), encoded by WP_017622209.1.
- ATP + D-Glutamate + UDP-N-acetylmuramoyl-L-alanine => ADP + H+ + Phosphate + UDP-N-acetylmuramoyl-L-alanyl-D-glutamate in the cytosol. UDP-N-acetylmuramoyl-L-alanyl-D-glutamate synthetase (EC 6.3.2.9), encoded by WP_017622212.1.
- Meso-2,6-Diaminoheptanedioate + ATP + UDP-N-acetylmuramoyl-L-alanyl-D-glutamate => ADP + H+ + Phosphate + UDP-N-acetylmuramoyl-L-alanyl-D-gamma-glutamyl-meso-2,6-diaminopimelate in the cytosol. UDP-N-acetylmuramoyl-L-alanyl-D-glutamyl-meso-2,6-diaminopimelate synthetase (EC 6.3.2.13), encoded by WP_017622215.1 or WP_026123289.1.
- CTP + D-Glucose 1-phosphate + H+ <=> Diphosphate + CDP-glucose in the cytosol. Alpha-D-glucose cytidylyltransferase (EC 2.7.7.33), no gene assigned.
- CDP-glucose => H2O + CDP-4-dehydro-6-deoxy-D-glucose in the cytosol. CDP glucose 4 6 dehydratase (EC 4.2.1.45), no gene assigned.
- H+ + NADH + CDP-4-dehydro-6-deoxy-D-glucose => H2O + NAD+ + CDP-4-dehydro-3-6-dideoxy-D-glucose in the cytosol. CDP 4 dehydro 6 deoxyglucose reductase, no gene assigned.
- H+ + NADH + CDP-4-dehydro-3-6-dideoxy-D-glucose => NAD+ + CDP-abequose in the cytosol. CDP abequose synthase, no gene assigned.
- CDP-abequose + Undecaprenyl diphosphate galactose-rhamnose-mannose => CDP + H+ + Undecaprenyl diphosphate galactose-rhamnose-mannose-abequose in the cytosol. Abequosyl transferase, no gene assigned.
- Acetyl-CoA + Undecaprenyl diphosphate galactose-rhamnose-mannose-abequose => CoA + Undecaprenyl diphosphate galactose-rhamnose-mannose-abequose-acetyl in the cytosol. O-antigen Acetyl-Transferase, no gene assigned.
- DTTP + D-Glucose 1-phosphate + H+ => DTDPglucose + Diphosphate in the cytosol. Glucose-1-phosphate thymidylyltransferase (EC 2.7.7.24), encoded by WP_017623795.1 or WP_017625995.1.
- DTDPglucose => DTDP-4-dehydro-6-deoxy-D-glucose + H2O in the cytosol. DTDPglucose 4,6-dehydratase (EC 4.2.1.46), encoded by WP_017623797.1 or WP_017625994.1.
- DTDP-4-dehydro-6-deoxy-D-glucose => DTDP-4-dehydro-6-deoxy-L-mannose in the cytosol. DTDP-4-dehydrorhamnose 3,5-epimerase (EC 5.1.3.13), encoded by WP_017623793.1.
- DTDP-4-dehydro-6-deoxy-L-mannose + H+ + NADPH => DTDP-L-rhamnose + NADP+ in the cytosol. DTDP-4-dehydrorhamnose reductase (EC 1.1.1.133), no gene assigned.
- DTDP-L-rhamnose + Undecaprenyl diphosphate galactose => DTDP + H+ + Undecaprenyl diphosphate galactose-rhamnose in the cytosol. Rhamnosyl transferase, no gene assigned.
- GDP-D-mannose + Undecaprenyl diphosphate galactose-rhamnose => GDP + H+ + Undecaprenyl diphosphate galactose-rhamnose-mannose in the cytosol. Mannosyl transferase, no gene assigned.
- D-Glucose 1-phosphate + H+ + UTP => Diphosphate + UDPglucose in the cytosol. UTP-glucose-1-phosphate uridylyltransferase (irreversible) (EC 2.7.7.9), encoded by WP_017625991.1 or WP_017627038.1.
- H2O + 2 NAD+ + UDPglucose => 3 H+ + 2 NADH + UDP-D-glucuronate in the cytosol. UDPglucose 6-dehydrogenase (EC 1.1.1.22), encoded by WP_017625985.1 or WP_017626002.1.
- GDP-D-mannose + H2O => GDP + H+ + D-Mannose in the cytosol. GDP-mannose mannosyl hydrolase, encoded by WP_017626744.1.
- D-Fructose 6-phosphate + L-Glutamine => D-Glucosamine 6-phosphate + L-Glutamate in the cytosol. Glutamine-fructose-6-phosphate transaminase (EC 2.6.1.16), encoded by WP_026123806.1 or WP_083939430.1.
- D-Glucosamine 1-phosphate <=> D-Glucosamine 6-phosphate in the cytosol. Phosphoglucosamine mutase (EC 5.4.2.10), no gene assigned.
- D-Glutamate <=> L-Glutamate in the cytosol. Glutamate racemase (EC 5.1.1.3), encoded by WP_017627210.1.
- H2O + 1D-myo-Inositol 1-phosphate => Myo-Inositol + Phosphate in the cytosol. Myo-inositol 1-phosphatase (EC 3.1.3.25), encoded by WP_017623561.1 or WP_017623877.1.
- 2 Undecaprenyl-diphospho-N-acetylmuramoyl-(N-acetylglucosamine)-L-ala-D-glu-meso-2,6-diaminopimeloyl-D-ala-D-ala => 2 H+ + Two linked disacharide pentapeptide murein units (uncrosslinked, middle of chain) + 2 Undecaprenyl diphosphate in the extracellular space. Murein polymerizing transglycosylase, encoded by WP_017624955.1.
- Two linked disacharide pentapeptide murein units (uncrosslinked, middle of chain) => D-Alanine + Two disacharide linked murein units, pentapeptide crosslinked tetrapeptide (A2pm->D-ala) (middle of chain) in the extracellular space. Murein crosslinking transpeptidase 1A:(A2pm->D-ala) (periplasm), encoded by WP_017624955.1.
- Two linked disacharide pentapeptide murein units (uncrosslinked, middle of chain) => D-Alanyl-D-alanine + Two disacharide linked murein units, pentapeptide corsslinked tripeptide (A2pm->A2pm) (middle of chain) in the extracellular space. Murein crosslinking transpeptidase 1B:(A2pm->A2pm) (periplasm), encoded by WP_017624955.1.
- Two linked disacharide pentapeptide murein units (uncrosslinked, middle of chain) + Undecaprenyl-diphospho-N-acetylmuramoyl-(N-acetylglucosamine)-L-ala-D-glu-meso-2,6-diaminopimeloyl-D-ala-D-ala => H+ + Three linked disacharide pentapeptide murein units (uncrosslinked, middle of chain) + Undecaprenyl diphosphate in the extracellular space. Murein polymerizing transglycosylase 2 (three linked units), encoded by WP_017624955.1.
- Three linked disacharide pentapeptide murein units (uncrosslinked, middle of chain) => 2 D-Alanine + Three disacharide linked murein units (pentapeptide crosslinked tetrapeptide (A2pm->D-ala) tetrapeptide corsslinked tetrapeptide (A2pm->D-ala)) (middle of chain) in the extracellular space. Murein crosslinking transpeptidase 1A:(A2pm->D-ala) (periplasm), encoded by WP_017624955.1.
- H2O + Undecaprenyl diphosphate => H+ + Phosphate + Undecaprenyl phosphate in the cytosol. Undecaprenyl-diphosphatase, encoded by WP_017624313.1.
- 2 H+ + Undecaprenyl phosphate + UDPgalactose => UMP + Undecaprenyl diphosphate galactose in the cytosol. Undecaprenol-phosphate galactosephosphotransferase, no gene assigned.

Subsystem: Cell Envelope Biosynthesis